Organism: Pseudohalocynthiibacter aestuariivivens RR4-35, genome GCF_011040495.1 (Alphaproteobacteria); 11 of 11 orthologous groups of one pathway present.

- MurA, UDP-N-acetylglucosamine enolpyruvyl transferase (COG0766; EC 2.5.1.7): G5B38_RS08155 (WP_165193943.1, 422 aa)
  phosphoenolpyruvate + UDP-N-acetyl-alpha-D-glucosamine = UDP-N-acetyl-3-O-(1-carboxyvinyl)-alpha-D-glucosamine + phosphate
- MurB, UDP-N-acetylmuramate dehydrogenase (COG0812; 1.3.1.98): G5B38_RS17880 (WP_165197295.1, 313 aa)
  UDP-N-acetyl-alpha-D-muramate + NADP(+) = UDP-N-acetyl-3-O-(1-carboxyvinyl)-alpha-D-glucosamine + NADPH + H(+)
- MurC, UDP-N-acetylmuramate-alanine ligase (COG0773; EC 6.3.2.8): G5B38_RS17865 (WP_165197292.1, 467 aa)
  UDP-N-acetyl-alpha-D-muramate + L-alanine + ATP = UDP-N-acetyl-alpha-D-muramoyl-L-alanine + ADP + phosphate + H(+)
- MurD, UDP-N-acetylmuramoylalanine-D-glutamate ligase (COG0771; EC 6.3.2.9): G5B38_RS18015 (WP_165197330.1, 469 aa)
  UDP-N-acetyl-alpha-D-muramoyl-L-alanine + D-glutamate + ATP = UDP-N-acetyl-alpha-D-muramoyl-L-alanyl-D-glutamate + ADP + phosphate + H(+)
- MurE, UDP-N-acetylmuramyl tripeptide synthase (COG0769; EC 6.3.2.13): G5B38_RS18000 (WP_165197327.1, 499 aa)
  UDP-N-acetyl-alpha-D-muramoyl-L-alanyl-D-glutamate + meso-2,6-diaminopimelate + ATP = UDP-N-acetyl-alpha-D-muramoyl-L-alanyl-gamma-D-glutamyl-meso-2,6-diaminopimelate + ADP + phosphate + H(+)
- MurF, UDP-N-acetylmuramyl pentapeptide synthase (COG0770; EC 6.3.2.10): G5B38_RS18005 (WP_165197328.1, 480 aa)
  UDP-N-acetyl-alpha-D-muramoyl-L-alanyl-gamma-D-glutamyl-L-lysine + D-alanyl-D-alanine + ATP = UDP-N-acetyl-alpha-D-muramoyl-L-alanyl-gamma-D-glutamyl-L-lysyl-D-alanyl-D-alanine + ADP + phosphate + H(+)
- Rfe, UDP-N-acetylmuramyl pentapeptide phosphotransferase/UDP-N-acetylglucosamine-1-phosphate transferase (COG0472; EC 2.7.8.13): G5B38_RS18010 (WP_165197329.1, 360 aa)
  UDP-N-acetyl-alpha-D-muramoyl-L-alanyl-gamma-D-glutamyl-L-lysyl-D-alanyl-D-alanine + di-trans,octa-cis-undecaprenyl phosphate = Mur2Ac(oyl-L-Ala-gamma-D-Glu-L-Lys-D-Ala-D-Ala)-di-trans,octa-cis-undecaprenyl diphosphate + UMP
- MurG, UDP-N-acetylglucosamine:LPS N-acetylglucosamine transferase (COG0707; EC 2.4.1.227): G5B38_RS17860 (WP_165197290.1, 369 aa)
  Mur2Ac(oyl-L-Ala-gamma-D-Glu-L-Lys-D-Ala-D-Ala)-di-trans,octa-cis-undecaprenyl diphosphate + UDP-N-acetyl-alpha-D-glucosamine = beta-D-GlcNAc-(1->4)-Mur2Ac(oyl-L-Ala-gamma-D-Glu-L-Lys-D-Ala-D-Ala)-di-trans,octa-cis-undecaprenyl diphosphate + UDP + H(+)
- MurI, Glutamate racemase (COG0796; EC 5.1.1.3): G5B38_RS00710 (WP_165191951.1, 270 aa)
  L-glutamate = D-glutamate
- DdlA, D-alanine-D-alanine ligase (COG1181; EC 6.3.2.4): G5B38_RS17885 (WP_165197296.1, 306 aa)
  2 D-alanine + ATP = D-alanyl-D-alanine + ADP + phosphate + H(+)
- Alr, Alanine racemase (COG0787; EC 5.1.1.1): G5B38_RS02800 (WP_165192327.1, 345 aa)
  L-alanine = D-alanine

Pathway or system: Mureine biosynthesis.
